D-alanine biosynthesis in Chlorobaculum parvum NCIB 8327

Class: Amino-acid biosynthesis. Proteins placed by automatic annotation (unreviewed entries).

Sub-pathway: D-alanine from L-alanine
Step 1 of 1: alanine racemase (EC 5.1.1.1). Genes: Cpar_0286 (B3QQU3)
  L-alanine = D-alanine [RHEA:20249]
